Lipoprotein biosynthesis (diacylglyceryl transfer) in Microbispora triticiradicis

Class: Protein modification. Proteins placed by automatic annotation (unreviewed entries).

Member: phosphatidylglycerol--prolipoprotein diacylglyceryl transferase (EC 2.5.1.145). Genes: lgt (FED44_25800, A0A5R8YNU9), lgt (FED44_01105, A0A5R8ZK39)
  L-cysteinyl-[prolipoprotein] + a 1,2-diacyl-sn-glycero-3-phospho-(1'-sn-glycerol) = an S-1,2-diacyl-sn-glyceryl-L-cysteinyl-[prolipoprotein] + sn-glycerol 1-phosphate + H(+) [RHEA:56712]
